PpGpp biosynthesis in Asaccharospora irregularis DSM 2635

Class: Purine metabolism. Proteins placed by automatic annotation (unreviewed entries).

Sub-pathway: ppGpp from GTP
Step 1 of 2: GTP diphosphokinase (EC 2.7.6.5). Genes: SAMN04488530_10124 (A0A1M5J7E8)
  GTP + ATP = guanosine 3'-diphosphate 5'-triphosphate + AMP [RHEA:22088]

Not placed at a step:
Other members. Genes: SAMN04488530_11426 (A0A1M5PG76), SAMN04488530_12515 (A0A1M5QXU4)
